Phospholipid biosynthesis in Candidatus Ishikawaella capsulata Mpkobe

Genome GCF_000828515.1 (Gammaproteobacteria); 2 of 8 orthologous groups present.

- Cls, Phosphatidylserine/phosphatidylglycerophosphate/cardiolipin synthase (COG1502; EC 2.7.8.8): ICMP_RS01165 (WP_041069037.1, 486 aa)
- PgpB, Membrane-associated phospholipid phosphatase (COG0671; EC 3.1.3.27): ICMP_RS00425 (WP_158386952.1, 164 aa)
Not found in this genome: PlsB (COG2937), PlsC (COG0204), CdsA (COG0575), Psd (COG0688), PgsA (COG0558), PgpA (COG1267)
